MapMan bin: Cellular respiration > tricarboxylic acid cycle > succinyl-CoA ligase heterodimer
Species: Tripterygium wilfordii
Database: MapMan bin assignment (PLAZA 5.0)
Identifier: 2.3.5
Parent bin: Cellular respiration > tricarboxylic acid cycle
Child terms with annotated genes: Cellular respiration > tricarboxylic acid cycle > succinyl-CoA ligase heterodimer > subunit alpha (2); Cellular respiration > tricarboxylic acid cycle > succinyl-CoA ligase heterodimer > subunit beta (2)

Cellular respiration > tricarboxylic acid cycle > succinyl-CoA ligase heterodimer > subunit alpha (2):
TWI15G0763 TWI81G0371

Cellular respiration > tricarboxylic acid cycle > succinyl-CoA ligase heterodimer > subunit beta (2):
- TWI12G1332
- TWI18G0319
